DTDP-L-rhamnose biosynthesis in Actinophytocola oryzae

Class: Carbohydrate biosynthesis. Proteins placed by automatic annotation (unreviewed entries).

Member: dTDP-4-dehydrorhamnose 3,5-epimerase (EC 5.1.3.13). Genes: CLV71_105584 (A0A4R7VRZ1)
  dTDP-4-dehydro-6-deoxy-alpha-D-glucose = dTDP-4-dehydro-beta-L-rhamnose [RHEA:16969]
Other members. Genes: CLV71_13046 (A0A4R7URE0)
